A KEGG organism pathway
Organism: Shewanella aestuarii (Prokaryotes > Bacteria > other Gammaproteobacteria > Shewanella)
Genes are placed on KEGG's reference pathway by orthology. The organism may not use every step.

[Reaction sequence 1]
1. D-Glucose 1-phosphate => dTDP-glucose. dTTP + D-Glucose 1-phosphate <=> Diphosphate + dTDP-glucose (R02328, EC 2.7.7.24). Catalysed by glucose-1-phosphate thymidylyltransferase: rfbA (HBH39_11725).
2. dTDP-glucose => dTDP-4-oxo-6-deoxy-D-glucose. dTDP-glucose <=> dTDP-4-oxo-6-deoxy-D-glucose + H2O (R06513, EC 4.2.1.46). Catalysed by dTDP-glucose 4,6-dehydratase: rfbB (HBH39_11730), rfbB (HBH39_12080).
3. dTDP-4-oxo-6-deoxy-D-glucose <=> dTDP-4-dehydro-beta-L-rhamnose (R06514, EC 5.1.3.13). Catalysed by dTDP-4-dehydrorhamnose 3,5-epimerase: rfbC (HBH39_11715), rfbC (HBH39_12090).
4. dTDP-4-dehydro-beta-L-rhamnose => dTDP-L-rhamnose. dTDP-L-rhamnose + NADP+ <=> dTDP-4-dehydro-beta-L-rhamnose + NADPH + H+ (R02777, EC 1.1.1.133). Catalysed by dTDP-4-dehydrorhamnose reductase: rfbD (HBH39_11720), rfbD (HBH39_12085).

[Compounds on the reference map, across all species]
D-Glucose 1-phosphate; dTDP-4-dehydro-beta-L-rhamnose; dTDP-glucose; dTDP-6-deoxy-beta-L-talose; dTDP-L-rhamnose; dTDP-4-amino-4,6-dideoxy-D-glucose; dTDP-D-glucuronate; dTDP-3,4-dioxo-2,6-dideoxy-D-glucose; dTDP-D-fucose; dTDP-4-dimethylamino-4,6-dideoxy-5-C-methyl-D-allose; dTDP-4-oxo-5-C-methyl-L-rhamnose; dTDP-4-amino-4,6-dideoxy-5-C-methyl-D-allose; dTDP-4-oxo-6-deoxy-D-glucose; dTDP-3-oxo-6-deoxy-D-glucose; dTDP-3-oxo-4,6-dideoxy-D-glucose; dTDP-3-amino-3,4,6-trideoxy-D-glucose; dTDP-D-desosamine; dTDP-6-deoxy-D-allose; dTDP-3-methyl-4-oxo-2,6-dideoxy-L-allose; dTDP-L-mycarose; Maltol; dTDP-L-megosamine; dTDP-L-olivose; dTDP-L-oleandrose; dTDP-4-oxo-2,6-dideoxy-D-glucose; dTDP-3-amino-3,6-dideoxy-D-glucose; dTDP-4-oxo-6-deoxy-D-allose; dTDP-4-oxo-2,6-dideoxy-L-mannose; dTDP-4-oxo-2,6-dideoxy-D-allose; dTDP-D-mycaminose; dTDP-3-amino-2,3,6-trideoxy-4-keto-D-glucose; dTDP-5-dimethyl-L-lyxose; dTDP-3-oxo-2,6-dideoxy-D-glucose; dTDP-2,6-dideoxy-D-kanosamine; dTDP-D-angolosamine; dTDP-4-oxo-2,3,6-trideoxy-D-glucose; dTDP-4-amino-2,3,4,6-tetradeoxy-D-glucose; dTDP-D-forosamine; dTDP-3-methyl-4-oxo-2,6-dideoxy-D-glucose; dTDP-3-amino-3,6-dideoxy-alpha-D-galactopyranose; dTDP-3-dimethylamino-3,6-dideoxy-alpha-D-galactopyranose; dTDP-3-dehydro-6-deoxy-alpha-D-galactopyranose; dTDP-3-acetamido-3,6-dideoxy-alpha-D-galactopyranose; dTDP-alpha-D-fucofuranose; dTDP-3-O-methyl-4-oxo-2,6-dideoxy-L-mannose; dTDP-3-N,N-dimethylamino-2,3,6-trideoxy-4-keto-D-glucose; dTDP-3-N,N-dimethylamino-4-oxo-2,3,6-trideoxy-L-allose; dTDP-4-hydroxyamino-4,6-dideoxy-alpha-D-glucose; dTDP-4-deoxy-4-thio-alpha-D-digitoxose; dTDP-3-O-methyl-beta-L-rhamnose; dTDP-4-oxo-alpha-D-xylose; dTDP-4-oxo-2-deoxy-alpha-D-pentos-2-ene; dTDP-4-oxo-2-deoxy-beta-L-xylose; dTDP-4-amino-2,4-dideoxy-beta-L-xylose; dTDP-4-methylamino-2,4-dideoxy-beta-L-xylose; dTDP-4-ethylamino-3-O-methyl-2,4-dideoxy-L-threo-pentopyranose; dTDP-3-methyl-4-oxo-alpha-D-ribopyranose; dTDP-madurosamine

Name of this pathway: Polyketide sugar unit biosynthesis - Shewanella aestuarii
KEGG pathway saes00523
Class: Metabolism > Metabolism of terpenoids and polyketides

[Modules complete in this genome]
* dTDP-L-Rha biosynthesis, Glc-1P => dTDP-L-Rha (M00793)

[Related pathways]
* Novobiocin biosynthesis; Amino sugar and nucleotide sugar metabolism; Streptomycin biosynthesis
